# Ribosome - Methylobacterium terrae
KEGG pathway mtea03010
Organism: Methylobacterium terrae (Prokaryotes > Bacteria > Alphaproteobacteria > Methylobacterium)
Genes are placed on KEGG's reference pathway by orthology. The organism may not use every step.
Class: Genetic Information Processing > Translation

Genes:
* DK419_00125: 16S ribosomal RNA [K01977]
* DK419_06075: 16S ribosomal RNA [K01977]
* DK419_06235: 16S ribosomal RNA [K01977]
* DK419_06730: 16S ribosomal RNA [K01977]
* DK419_07865: 16S ribosomal RNA [K01977]
* DK419_09730: 16S ribosomal RNA [K01977]
* DK419_14975: 16S ribosomal RNA [K01977]
* DK419_15180: 16S ribosomal RNA [K01977]
* DK419_22385: 16S ribosomal RNA [K01977]
* DK419_00110: 23S ribosomal RNA [K01980]
* DK419_06090: 23S ribosomal RNA [K01980]
* DK419_06220: 23S ribosomal RNA [K01980]
* DK419_06745: 23S ribosomal RNA [K01980]
* DK419_07850: 23S ribosomal RNA [K01980]
* DK419_09745: 23S ribosomal RNA [K01980]
* DK419_14960: 23S ribosomal RNA [K01980]
* DK419_15195: 23S ribosomal RNA [K01980]
* DK419_22400: 23S ribosomal RNA [K01980]
* rrf (DK419_00105): 5S ribosomal RNA [K01985]
* rrf (DK419_06095): 5S ribosomal RNA [K01985]
* rrf (DK419_06215): 5S ribosomal RNA [K01985]
* rrf (DK419_06750): 5S ribosomal RNA [K01985]
* rrf (DK419_07845): 5S ribosomal RNA [K01985]
* rrf (DK419_09750): 5S ribosomal RNA [K01985]
* rrf (DK419_14955): 5S ribosomal RNA [K01985]
* rrf (DK419_15200): 5S ribosomal RNA [K01985]
* rrf (DK419_22405): 5S ribosomal RNA [K01985]
* DK419_16140: 30S ribosomal protein S1 [K02945]
* rpsB (DK419_22560): 30S ribosomal protein S2 [K02967]
* DK419_19020: 30S ribosomal protein S3 [K02982]
* DK419_18790: 30S ribosomal protein S4 [K02986]
* DK419_18965: 30S ribosomal protein S5 [K02988]
* DK419_08370: 30S ribosomal protein S6 [K02990]
* DK419_19070: 30S ribosomal protein S7 [K02992]
* DK419_18980: 30S ribosomal protein S8 [K02994]
* DK419_19055: 30S ribosomal protein S10 [K02946]
* DK419_18935: 30S ribosomal protein S11 [K02948]
* DK419_19075: 30S ribosomal protein S12 [K02950]
* DK419_18940: 30S ribosomal protein S13 [K02952]
* DK419_18985: 30S ribosomal protein S14 [K02954]
* DK419_10890: 30S ribosomal protein S15 [K02956]
* DK419_23440: 30S ribosomal protein S16 [K02959]
* DK419_19005: 30S ribosomal protein S17 [K02961]
* rpsR (DK419_08365): 30S ribosomal protein S18 [K02963]
* DK419_19030: 30S ribosomal protein S19 [K02965]
* DK419_06765: 30S ribosomal protein S20 [K02968]
* rpsU (DK419_04530): 30S ribosomal protein S21 [K02970]
* DK419_19105: 50S ribosomal protein L1 [K02863]
* DK419_19035: 50S ribosomal protein L2 [K02886]
* DK419_19050: 50S ribosomal protein L3 [K02906]
* DK419_19045: 50S ribosomal protein L4 [K02926]
* DK419_18990: 50S ribosomal protein L5 [K02931]
* DK419_18975: 50S ribosomal protein L6 [K02933]
* DK419_08355: 50S ribosomal protein L9 [K02939]
* DK419_19095: 50S ribosomal protein L10 [K02864]
* rplK (DK419_19110): 50S ribosomal protein L11 [K02867]
* DK419_19090: 50S ribosomal protein L7/L12 [K02935]
* DK419_19000: 50S ribosomal protein L14 [K02874]
* DK419_18955: 50S ribosomal protein L15 [K02876]
* DK419_19015: 50S ribosomal protein L16 [K02878]
* DK419_18920: 50S ribosomal protein L17 [K02879]
* DK419_18970: 50S ribosomal protein L18 [K02881]
* DK419_11270: 50S ribosomal protein L19 [K02884]
* DK419_28220: 50S ribosomal protein L20 [K02887]
* rplU (DK419_18500): 50S ribosomal protein L21 [K02888]
* DK419_19025: 50S ribosomal protein L22 [K02890]
* DK419_19040: 50S ribosomal protein L23 [K02892]
* DK419_18995: 50S ribosomal protein L24 [K02895]
* DK419_07140: 50S ribosomal protein L25 [K02897]
* DK419_18505: 50S ribosomal protein L27 [K02899]
* DK419_06815: 50S ribosomal protein L28 [K02902]
* DK419_19010: 50S ribosomal protein L29 [K02904]
* DK419_18960: 50S ribosomal protein L30 [K02907]
* DK419_05705: 50S ribosomal protein L31 [K02909]
* DK419_10680: 50S ribosomal protein L32 [K02911]
* rpmG (DK419_22340): 50S ribosomal protein L33 [K02913]
* DK419_05690: 50S ribosomal protein L34 [K02914]
* DK419_28225: 50S ribosomal protein L35 [K02916]
* DK419_25150: 50S ribosomal protein L36 [K02919]
